AGORA2 Bacillus endophyticus 2102: CoA synthesis
Organism: Bacillus endophyticus 2102
12 reactions and 13 genes.

1. acyl-carrier protein synthase, EC 2.7.8.7
   apoprotein + CoA → acyl carrier protein + H+ + adenosine 3,5-bismonophosphate(4-)  (cytosol)
   Genes: g.25385.CDS.4392

2. ATP:Pantothenate 4-Phosphotransferase, EC 2.7.1.33
   ATP + pantetheine ⇌ ADP + H+ + Pantetheine 4-phosphate  (cytosol)
   Genes: 1196029.3.4639_9.peg or 1196029.3.4869_7.peg

3. Phosphopantetheine Adenylyltransferase (Ec 2.7.7.3)
   ATP + H+ + Pantetheine 4-phosphate → Dephospho-CoA + Diphosphate  (cytosol)
   Genes: 1196029.3.1228_15.peg

4. Dephospho Coenzyme A Kinase, EC 2.7.1.24
   ATP + Dephospho-CoA → ADP + CoA + H+  (cytosol)
   Genes: 1196029.3.740_12.peg

5. 2 dehydropantoate formaldehyde lyase 3 methyl 2 oxobutanoate forming
   2-Dehydropantoate ⇌ 3-methyl-2-oxobutanoate + formaldehyde  (cytosol)
   Genes: g.25385.CDS.2590 or g.25385.CDS.4768

6. 3-methyl-2-oxobutanoate hydroxymethyltransferase, EC 2.1.2.11
   3-methyl-2-oxobutanoate + H2O + 5,10-Methylenetetrahydrofolate → 2-Dehydropantoate + 5,6,7,8-Tetrahydrofolate  (cytosol)
   Genes: 1196029.3.2547.peg

7. 2-dehydropantoate 2-reductase, EC 1.1.1.169
   2-Dehydropantoate + H+ + NADPH → NADP+ + (R)-Pantoate  (cytosol)
   Genes: 1196029.3.1237.peg or 1196029.3.1607.peg

8. pantothenate synthase, EC 6.3.2.1
   beta-alanine + ATP + (R)-Pantoate → AMP + H+ + (R)-Pantothenate + Diphosphate  (cytosol)
   Genes: 1196029.3.2548.peg

9. Pantothenate Kinase, EC 2.7.1.33
   ATP + (R)-Pantothenate → D-4-Phosphopantothenate + ADP + H+  (cytosol)
   Genes: 1196029.3.4639_9.peg or 1196029.3.4869_7.peg

10. Phosphopantothenate-Cysteine Ligase, EC 6.3.2.-, 6.3.2.5
   D-4-Phosphopantothenate + ATP + L-cysteine → N-((R)-4-Phosphopantothenoyl)-L-cysteine + AMP + H+ + Diphosphate  (cytosol)
   Genes: 1196029.3.peg.1283

11. Phosphopantothenoylcysteine Decarboxylase, EC 4.1.1.36
   N-((R)-4-Phosphopantothenoyl)-L-cysteine + H+ → CO2 + Pantetheine 4-phosphate  (cytosol)
   Genes: 1196029.3.1283.peg

12. (R)-4-Phosphopantothenate:L-Cysteine Ligase Ec:6.3.2.5
   D-4-Phosphopantothenate + CTP + L-cysteine → N-((R)-4-Phosphopantothenoyl)-L-cysteine + CMP + H+ + Diphosphate  (cytosol)
   Genes: 1196029.3.1283.peg